UDP-alpha-D-glucuronate biosynthesis in Pheucticus melanocephalus

Class: Nucleotide-sugar biosynthesis. Proteins placed by automatic annotation (unreviewed entries).

Sub-pathway: UDP-alpha-D-glucuronate from UDP-alpha-D-glucose
Step 1 of 1: UDP-glucose 6-dehydrogenase (EC 1.1.1.22). Genes: Ugdh (PHEMEL_R11489, A0A7K7CWP4)
  UDP-alpha-D-glucose + 2 NAD(+) + H2O = UDP-alpha-D-glucuronate + 2 NADH + 3 H(+) [RHEA:23596]
